MapMan bin: Lipid metabolism > phytosterol biosynthesis > phytosterol homeostasis
Species: Avicennia marina
Database: MapMan bin assignment (PLAZA 5.0)
Identifier: 5.5.5
Parent bin: Lipid metabolism > phytosterol biosynthesis
Child terms with annotated genes: Lipid metabolism > phytosterol biosynthesis > phytosterol homeostasis > regulatory protein (HISE1) (1)

Lipid metabolism > phytosterol biosynthesis > phytosterol homeostasis > regulatory protein (HISE1) (1):
MSTRG.23232
